A KEGG organism pathway
Organism: Flavobacterium okayamense (Prokaryotes > Bacteria > Bacteroidota > Flavobacterium)
Genes are placed on KEGG's reference pathway by orthology. The organism may not use every step.
Only part of this genome's gene assignments is listed here.

Reactions:
Propanoyl-CoA => (S)-Methylmalonyl-CoA. ATP + Propanoyl-CoA + HCO3- <=> ADP + Orthophosphate + (S)-Methylmalonyl-CoA (R01859, EC 6.4.1.3). Catalysed by propionyl-CoA carboxylase beta subunit: pccB (KK2020170_14370).
(Z)-But-2-ene-1,2,3-tricarboxylate <=> (2S,3R)-3-Hydroxybutane-1,2,3-tricarboxylate. (2S,3R)-3-Hydroxybutane-1,2,3-tricarboxylate <=> (Z)-But-2-ene-1,2,3-tricarboxylate + H2O (R04425, EC 4.2.1.99). Catalysed by aconitate hydratase A / 2-methylisocitrate dehydratase: acnA (KK2020170_00150).
(2S,3R)-3-Hydroxybutane-1,2,3-tricarboxylate <=> Succinate. (2S,3R)-3-Hydroxybutane-1,2,3-tricarboxylate <=> Pyruvate + Succinate (R00409, EC 4.1.3.30). Catalysed by isocitrate/methylisocitrate lyase: aceA (KK2020170_14250).
Propanoyl-CoA <=> Propionyladenylate. Propionyladenylate + CoA <=> AMP + Propanoyl-CoA (R00926, EC 6.2.1.1, 6.2.1.17). Catalysed by acetyl-CoA synthetase: acsA (KK2020170_19920); propionyl-CoA synthetase: KK2020170_19910.
Propionyladenylate <=> Propanoate. ATP + Propanoate <=> Diphosphate + Propionyladenylate (R01354, EC 6.2.1.1, 6.2.1.17). Catalysed by acetyl-CoA synthetase: acsA; propionyl-CoA synthetase: KK2020170_19910.
Thiamin diphosphate + 2-Oxobutanoate => 2-(alpha-Hydroxypropyl)thiamine diphosphate. 2-Oxobutanoate + Thiamin diphosphate <=> 2-(alpha-Hydroxypropyl)thiamine diphosphate + CO2 (R10996, EC 1.2.4.4). Catalysed by 2-oxoisovalerate dehydrogenase E1 component: bfmBA (KK2020170_19730).
2-(alpha-Hydroxypropyl)thiamine diphosphate + Enzyme N6-(lipoyl)lysine <=> Enzyme N6-(S-propyldihydrolipoyl)lysine + Thiamin diphosphate (R10997, EC 1.2.4.4). Catalysed by 2-oxoisovalerate dehydrogenase E1 component: bfmBA.
Enzyme N6-(dihydrolipoyl)lysine => Enzyme N6-(lipoyl)lysine. Enzyme N6-(dihydrolipoyl)lysine + NAD+ <=> Enzyme N6-(lipoyl)lysine + NADH + H+ (R07618, EC 1.8.1.4). Catalysed by dihydrolipoyl dehydrogenase: lpdA2 (KK2020170_15030), lpdA1 (KK2020170_18880).
Acetyl-CoA => Malonyl-CoA. ATP + Acetyl-CoA + HCO3- <=> ADP + Orthophosphate + Malonyl-CoA (R00742, EC 6.4.1.2). Catalysed by acetyl-CoA carboxylase carboxyl transferase subunit alpha: accA (KK2020170_24880); acetyl-CoA carboxylase carboxyl transferase subunit beta: accD (KK2020170_03530); acetyl-CoA carboxylase biotin carboxyl carrier protein: accB (KK2020170_04960).
Succinate <=> Succinyl-CoA. ATP + Succinate + CoA <=> ADP + Orthophosphate + Succinyl-CoA (R00405, EC 6.2.1.5). Catalysed by succinyl-CoA synthetase alpha subunit: sucD (KK2020170_16720); succinyl-CoA synthetase beta subunit: sucC (KK2020170_24060).
Glycerone phosphate => Methylglyoxal. Glycerone phosphate <=> Methylglyoxal + Orthophosphate (R01016, EC 4.2.3.3). Catalysed by methylglyoxal synthase: mgsA (KK2020170_20330).

The pathway described above: Propanoate metabolism - Flavobacterium okayamense
KEGG pathway fok00640
Class: Metabolism > Carbohydrate metabolism
